Organism: Desulfosediminicola ganghwensis IMCC35004, genome GCF_005116675.2 (Thermodesulfobacteriota); 6 of 8 orthologous groups of one pathway present.

- Zwf, Glucose-6-phosphate dehydrogenase (COG0364; EC 1.1.1.49): FCL45_RS21075 (WP_136796995.1, 487 aa)
- Pgl, 6-phosphogluconolactonase (COG0363; EC 3.1.1.31): FCL45_RS21080 (WP_136796996.1, 227 aa)
- Gnd, 6-phosphogluconate dehydrogenase (COG0362; EC 1.1.1.44): FCL45_RS04145 (WP_136799421.1, 482 aa)
- Rpe, Ribulose-5-phosphate 3-epimerase (COG0036; EC 5.1.3.1): FCL45_RS23940 (WP_136795195.1, 227 aa)
- RpiB, Ribose 5-phosphate isomerase B (COG0698; EC 5.3.1.6): FCL45_RS08485 (WP_136798147.1, 145 aa), FCL45_RS19795 (WP_136798005.1, 143 aa)
- TalB, Transaldolase (COG0176; EC 2.2.1.2): FCL45_RS03400 (WP_136796043.1, 214 aa)
Not found in this genome: RpiA (COG0120), TktA (COG0021)

Pathway or system: Pentose phosphate pathway.
